MapMan bin: Clade-specific metabolism > Brassicaceae > glucosinolate degradation
Species: Carica papaya
Database: MapMan bin assignment (PLAZA 5.0)
Identifier: 30.1.2
Parent bin: Clade-specific metabolism > Brassicaceae
Child terms with annotated genes: Clade-specific metabolism > Brassicaceae > glucosinolate degradation > nitrilase (2)

Clade-specific metabolism > Brassicaceae > glucosinolate degradation > nitrilase (2):
Cpa.g.sc104.84, Cpa.g.sc195.34
